Threonine biosynthesis in Halorarius litoreus BND22

Genome GCF_024362405.1 (Euryarchaeota); 2 of 3 orthologous groups present.

- ThrB, Homoserine kinase (COG0083; EC 2.7.1.39): NL126_RS13035 (WP_255195312.1, 291 aa)
- ThrC, Threonine synthase (COG0498; EC 4.2.3.1): NL126_RS07770 (WP_255198351.1, 435 aa), NL126_RS10400 (WP_255194806.1, 353 aa), NL126_RS20450 (WP_255198878.1, 393 aa)
Not found in this genome: SrkA (COG2334)
